Mitotic Metaphase and Anaphase

Organism: Bos taurus
Source: Reactome R-BTA-2555396

Inferred computationally, by protein orthology, from the curated human pathway; names of forms and residue numbers follow that pathway's proteins.

Parent pathway: M Phase
Contains the pathways:
- Mitotic Metaphase/Anaphase Transition (followed by: Mitotic Anaphase)
- Mitotic Anaphase

Participating genes (sub-pathways included) (196): A0A3Q1M137, A0A3Q1M3I6, A0A3Q1M4Y4, A0A3Q1M6A8, A0A3Q1M862, A0A3Q1NKE0, ADRM1, AHCTF1, ANAPC1, ANAPC10, ANAPC11, ANAPC15, ANAPC16, ANAPC2, ANAPC4, ANAPC5, ANAPC7, ANKLE2, AURKB, B9D2, BANF1, BIRC5, BUB1, BUB1B, BUB3, CC2D1B, CCNB1, CCNB2, CDC16, CDC20, CDC23, CDC26, CDC27, CDCA5, CDCA8, CDK1, CENPC, CENPE, CENPF, CENPH, CENPI, CENPK, CENPL, CENPM, CENPO, CENPP, CENPQ, CENPS, CHMP2A, CHMP2B, CHMP3, CHMP4A, CHMP4B, CHMP4C, CHMP6, CHMP7, CKAP5, CLASP1, CLASP2, CLIP1, DSN1, DYNC1H1, DYNC1I1, DYNC1LI1, DYNC1LI2, DYNLL1, DYNLL2, EMD, ERCC6L, ESPL1, F1MTW3, F1MUQ7, F1N7G9, FBXO5, G3MXW4, G3N089, G5E613, HDAC8, INCENP, IST1, KIF2B, KNL1, KNTC1, KPNB1, LBR, LMNA, LMNB1, LOC101906134, LOC780876, MAD1L1, MAPRE1, MIS12, NDC1, NDC80, NDE1, NDEL1, NSL1, NUDC, NUF2, NUP107, NUP133, NUP155, NUP160, NUP188, NUP205, NUP35, NUP37, NUP43, NUP85, NUP93, NUP98, PAFAH1B1, PDS5A, PDS5B, PLK1, PMF1, POM121C, PPP1CC, PPP2CA, PPP2CB, PPP2R1A, PPP2R1B, PPP2R5A, PPP2R5B, PPP2R5C, PPP2R5D, PPP2R5E, PSMA1, PSMA2, PSMA3, PSMA4, PSMA5, PSMA6, PSMA7, PSMB1, PSMB2, PSMB3, PSMB4, PSMB5, PSMB6, PSMB7, PSMC1, PSMC2, PSMC3, PSMC4, PSMC5, PSMC6, PSMD1, PSMD11, PSMD12, PSMD13, PSMD14, PSMD2, PSMD3, PSMD6, PSMD7, PSMD8, RAD21, RAN, RANBP2, RANGAP1, RBM39, RCC1, RCC2, RPS27, RPS27A, SEC13, SEH1L, SGO1, SGO2, SIRT2, SKA1, SMC1A, SMC3, SPAST, SPC24, SPC25, SPDL1, STAG1, STAG2, TAOK1, UBA52, UBB, UBC, UBE2C, UBE2D1, UBE2E1, UBE2I, UBE2S, VPS4A, VRK1, VRK2, WAPL, XPO1, ZW10, ZWILCH